MapMan bin: Nucleotide metabolism > purines > catabolism > urate oxidase (UOX)
Species: Lotus japonicus
Database: MapMan bin assignment (MapMan store resource 543)
Identifier: 6.1.5.5
Parent bin: Nucleotide metabolism > purines > catabolism

Genes assigned to this bin (1):
- lotjagi6g1v0015500
